A KEGG organism pathway
Organism: Aquipseudomonas campi (Prokaryotes > Bacteria > other Gammaproteobacteria > Aquipseudomonas)
Derived from the reference map by orthology, which does not show that the pathway is active here.

[Reactions]
- L-Tyrosine => L-Tyrosyl-tRNA(Tyr). ATP + L-Tyrosine + tRNA(Tyr) <=> AMP + Diphosphate + L-Tyrosyl-tRNA(Tyr) (R02918, EC 6.1.1.1). Catalysed by tyrosyl-tRNA synthetase: HNE05_20405.
- L-Alanine => L-Alanyl-tRNA. ATP + L-Alanine + tRNA(Ala) <=> AMP + Diphosphate + L-Alanyl-tRNA (R03038, EC 6.1.1.7). Catalysed by alanyl-tRNA synthetase: alaS (HNE05_05375).
- L-Arginine => L-Arginyl-tRNA(Arg). ATP + L-Arginine + tRNA(Arg) <=> AMP + Diphosphate + L-Arginyl-tRNA(Arg) (R03646, EC 6.1.1.19). Catalysed by arginyl-tRNA synthetase: argS (HNE05_15760).
- L-Asparaginyl-tRNA(Asn) => L-Aspartyl-tRNA(Asn). L-Asparaginyl-tRNA(Asn) + L-Glutamate + Orthophosphate + ADP <=> L-Aspartyl-tRNA(Asn) + L-Glutamine + ATP + H2O (R04212, EC 6.3.5.6). Catalysed by aspartyl-tRNA(Asn)/glutamyl-tRNA(Gln) amidotransferase subunit A: gatA (HNE05_01675); aspartyl-tRNA(Asn)/glutamyl-tRNA(Gln) amidotransferase subunit B: gatB (HNE05_01670); aspartyl-tRNA(Asn)/glutamyl-tRNA(Gln) amidotransferase subunit C: gatC (HNE05_01680).
- L-Cysteine => L-Cysteinyl-tRNA(Cys). ATP + L-Cysteine + tRNA(Cys) <=> AMP + Diphosphate + L-Cysteinyl-tRNA(Cys) (R03650, EC 6.1.1.16). Catalysed by cysteinyl-tRNA synthetase: HNE05_05985.
- L-Glutamine => Glutaminyl-tRNA. ATP + L-Glutamine + tRNA(Gln) <=> AMP + Diphosphate + Glutaminyl-tRNA (R03652, EC 6.1.1.18). Catalysed by glutaminyl-tRNA synthetase: HNE05_05980.
- Glutaminyl-tRNA => L-Glutamyl-tRNA(Gln). Glutaminyl-tRNA + L-Glutamate + Orthophosphate + ADP <=> L-Glutamyl-tRNA(Gln) + L-Glutamine + ATP + H2O (R03905, EC 6.3.5.7). Catalysed by aspartyl-tRNA(Asn)/glutamyl-tRNA(Gln) amidotransferase subunit A: gatA; aspartyl-tRNA(Asn)/glutamyl-tRNA(Gln) amidotransferase subunit B: gatB; aspartyl-tRNA(Asn)/glutamyl-tRNA(Gln) amidotransferase subunit C: gatC.
- Glycine => Glycyl-tRNA(Gly). ATP + Glycine + tRNA(Gly) <=> AMP + Diphosphate + Glycyl-tRNA(Gly) (R03654, EC 6.1.1.14). Catalysed by glycyl-tRNA synthetase alpha chain: glyQ (HNE05_17845); glycyl-tRNA synthetase beta chain: HNE05_17850.
- L-Histidine => L-Histidyl-tRNA(His). ATP + L-Histidine + tRNA(His) <=> AMP + Diphosphate + L-Histidyl-tRNA(His) (R03655, EC 6.1.1.21). Catalysed by histidyl-tRNA synthetase: hisS (HNE05_13575).
- L-Isoleucine => L-Isoleucyl-tRNA(Ile). ATP + L-Isoleucine + tRNA(Ile) <=> AMP + Diphosphate + L-Isoleucyl-tRNA(Ile) (R03656, EC 6.1.1.5). Catalysed by isoleucyl-tRNA synthetase: ileS (HNE05_14470).
- L-Leucine => L-Leucyl-tRNA. ATP + L-Leucine + tRNA(Leu) <=> AMP + Diphosphate + L-Leucyl-tRNA (R03657, EC 6.1.1.4). Catalysed by leucyl-tRNA synthetase: HNE05_14845.
- L-Lysine => L-Lysyl-tRNA. ATP + L-Lysine + tRNA(Lys) <=> AMP + Diphosphate + L-Lysyl-tRNA (R03658, EC 6.1.1.6). Catalysed by lysyl-tRNA synthetase, class II: lysS (HNE05_03015).
- L-Methionine => L-Methionyl-tRNA. ATP + L-Methionine + tRNA(Met) <=> AMP + Diphosphate + L-Methionyl-tRNA (R03659, EC 6.1.1.10). Catalysed by methionyl-tRNA synthetase: metG (HNE05_09785).
- L-Methionyl-tRNA + 10-Formyltetrahydrofolate <=> Tetrahydrofolate + N-Formylmethionyl-tRNA (R03940, EC 2.1.2.9). Catalysed by methionyl-tRNA formyltransferase: fmt (HNE05_17810).
- L-Phenylalanine => L-Phenylalanyl-tRNA(Phe). ATP + L-Phenylalanine + tRNA(Phe) <=> AMP + Diphosphate + L-Phenylalanyl-tRNA(Phe) (R03660, EC 6.1.1.20). Catalysed by phenylalanyl-tRNA synthetase alpha chain: pheS (HNE05_09065); phenylalanyl-tRNA synthetase beta chain: pheT (HNE05_09060).
- L-Proline => L-Prolyl-tRNA(Pro). ATP + L-Proline + tRNA(Pro) <=> AMP + Diphosphate + L-Prolyl-tRNA(Pro) (R03661, EC 6.1.1.15). Catalysed by prolyl-tRNA synthetase: HNE05_12010.
- L-Serine => L-Seryl-tRNA(Ser). ATP + L-Serine + tRNA(Ser) <=> AMP + Diphosphate + L-Seryl-tRNA(Ser) (R03662, EC 6.1.1.11). Catalysed by seryl-tRNA synthetase: serS (HNE05_08740).
- L-Threonine => L-Threonyl-tRNA(Thr). ATP + L-Threonine + tRNA(Thr) <=> AMP + Diphosphate + L-Threonyl-tRNA(Thr) (R03663, EC 6.1.1.3). Catalysed by threonyl-tRNA synthetase: thrS (HNE05_09085).
- L-Tryptophan => L-Tryptophanyl-tRNA(Trp). ATP + L-Tryptophan + tRNA(Trp) <=> AMP + Diphosphate + L-Tryptophanyl-tRNA(Trp) (R03664, EC 6.1.1.2). Catalysed by tryptophanyl-tRNA synthetase: HNE05_14030.
- L-Valine => L-Valyl-tRNA(Val). ATP + L-Valine + tRNA(Val) <=> AMP + Diphosphate + L-Valyl-tRNA(Val) (R03665, EC 6.1.1.9). Catalysed by valyl-tRNA synthetase: HNE05_02705.
- L-Aspartate => L-Aspartyl-tRNA(Asp). tRNA(Asp) + L-Aspartate + ATP <=> L-Aspartyl-tRNA(Asp) + Diphosphate + AMP (R05577, EC 6.1.1.12). Catalysed by aspartyl-tRNA synthetase: aspS (HNE05_11890).
- L-Glutamate => L-Glutamyl-tRNA(Glu). tRNA(Glu) + L-Glutamate + ATP <=> L-Glutamyl-tRNA(Glu) + Diphosphate + AMP (R05578, EC 6.1.1.17). Catalysed by glutamyl-tRNA synthetase: HNE05_10885.
- L-Serine => L-Seryl-tRNA(Sec). ATP + L-Serine + tRNA(Sec) <=> AMP + Diphosphate + L-Seryl-tRNA(Sec) (R08218, EC 6.1.1.11). Catalysed by seryl-tRNA synthetase: serS.

[Other genes on the map]
- HNE05_10880: tRNA-Ala [K14218]
- HNE05_10870: tRNA-Ala [K14218]
- HNE05_00010: tRNA-Ala [K14218]
- HNE05_02455: tRNA-Ala [K14218]
- HNE05_08980: tRNA-Ala [K14218]
- HNE05_06005: tRNA-Arg [K14219]
- HNE05_05395: tRNA-Arg [K14219]
- HNE05_05400: tRNA-Arg [K14219]
- HNE05_05405: tRNA-Arg [K14219]
- HNE05_17205: tRNA-Arg [K14219]
- HNE05_05430: tRNA-Arg [K14219]
- HNE05_01895: tRNA-Asn [K14220]
- HNE05_10920: tRNA-Asn [K14220]
- HNE05_10195: tRNA-Asp [K14221]
- HNE05_10790: tRNA-Asp [K14221]
- HNE05_08670: tRNA-Cys [K14222]
- HNE05_02570: tRNA-Gln [K14223]
- HNE05_02575: tRNA-Gln [K14223]
- HNE05_09400: tRNA-Glu [K14224]
- HNE05_10865: tRNA-Glu [K14224]
- HNE05_10875: tRNA-Glu [K14224]
- HNE05_08675: tRNA-Gly [K14225]
- HNE05_00045: tRNA-Gly [K14225]
- HNE05_09395: tRNA-Gly [K14225]
- HNE05_04045: tRNA-Gly [K14225]
- HNE05_06010: tRNA-His [K14226]
- HNE05_00005: tRNA-Ile [K14227]
- HNE05_02450: tRNA-Ile [K14227]
- HNE05_08985: tRNA-Ile [K14227]
- HNE05_06015: tRNA-Leu [K14228]
- HNE05_15155: tRNA-Leu [K14228]
- HNE05_15160: tRNA-Leu [K14228]
- HNE05_14250: tRNA-Leu [K14228]
- HNE05_02520: tRNA-Leu [K14228]
- HNE05_13690: tRNA-Leu [K14228]
- HNE05_01905: tRNA-Lys [K14229]
- HNE05_11820: tRNA-Lys [K14229]
- HNE05_03690: tRNA-Met [K14230]
- HNE05_03695: tRNA-Met [K14230]
- HNE05_14245: tRNA-Met [K14230]
- HNE05_20155: tRNA-Ile [K14230]
- HNE05_02545: tRNA-Met [K14230]
- HNE05_19635: tRNA-Phe [K14231]
- HNE05_05445: tRNA-Pro [K14232]
- HNE05_09045: tRNA-Pro [K14232]
- HNE05_01900: tRNA-Pro [K14232]
- HNE05_05390: tRNA-Ser [K14233]
- HNE05_08700: tRNA-Ser [K14233]
- HNE05_09560: tRNA-Ser [K14233]
- HNE05_11775: tRNA-Ser [K14233]
- HNE05_02005: tRNA-Thr [K14234]
- HNE05_00050: tRNA-Thr [K14234]
- HNE05_19580: tRNA-Thr [K14234]
- HNE05_00060: tRNA-Trp [K14235]
- HNE05_00040: tRNA-Tyr [K14236]
- HNE05_10200: tRNA-Val [K14237]
- HNE05_10795: tRNA-Val [K14237]
- HNE05_09225: tRNA-Val [K14237]

[Compounds on the reference map, across all species]
L-Glutamate; Glycine; L-Alanine; L-Lysine; L-Aspartate; L-Arginine; L-Glutamine; L-Serine; L-Methionine; L-Tryptophan; L-Phenylalanine; L-Tyrosine; L-Cysteine; Tetrahydrofolate; L-Leucine; L-Histidine; L-Proline; L-Asparagine; L-Valine; L-Threonine; 10-Formyltetrahydrofolate; L-Isoleucine; L-Alanyl-tRNA; O-Phospho-L-serine; L-Lysyl-tRNA; L-Leucyl-tRNA; L-Arginyl-tRNA(Arg); Glutaminyl-tRNA; Glycyl-tRNA(Gly); L-Methionyl-tRNA; L-Seryl-tRNA(Ser); L-Valyl-tRNA(Val); L-Prolyl-tRNA(Pro); L-Tyrosyl-tRNA(Tyr); L-Aspartyl-tRNA(Asp); L-Glutamyl-tRNA(Glu); L-Histidyl-tRNA(His); L-Threonyl-tRNA(Thr); L-Cysteinyl-tRNA(Cys); L-Isoleucyl-tRNA(Ile); N-Formylmethionyl-tRNA; L-Asparaginyl-tRNA(Asn); L-Phenylalanyl-tRNA(Phe); L-Tryptophanyl-tRNA(Trp); L-Glutamyl-tRNA(Gln); L-Aspartyl-tRNA(Asn); L-Seryl-tRNA(Sec); L-Selenocysteinyl-tRNA(Sec); L-Pyrrolysine; O-Phosphoseryl-tRNA(Sec); O-Phosphoseryl-tRNA(Cys); L-Pyrrolysyl-tRNA(Pyl)

The pathway described above: Aminoacyl-tRNA biosynthesis - Aquipseudomonas campi
KEGG pathway pcam00970
Class: Genetic Information Processing > Translation

[Related pathways]
- Alanine, aspartate and glutamate metabolism; Glycine, serine and threonine metabolism; Cysteine and methionine metabolism; Valine, leucine and isoleucine biosynthesis; Lysine biosynthesis; Arginine and proline metabolism; Histidine metabolism; Tryptophan metabolism; Phenylalanine, tyrosine and tryptophan biosynthesis
